Isoprenoid biosynthesis in Clostridium botulinum A ATCC 3502

Genome GCF_000063585.1 (Clostridia); 11 of 18 orthologous groups present.

- GpsA, Glycerol-3-phosphate dehydrogenase (COG0240; EC 1.1.1.94): CBO_RS12340 (WP_011986847.1, 332 aa)
  (1) sn-glycerol 3-phosphate + NAD(+) = dihydroxyacetone phosphate + NADH + H(+). (2) sn-glycerol 3-phosphate + NADP(+) = dihydroxyacetone phosphate + NADPH + H(+)
- DAK1, Dihydroxyacetone kinase (COG2376; EC 2.7.1.29;EC 2.7.1.121): CBO_RS05010 (WP_011948658.1, 586 aa)
  dihydroxyacetone + ATP = dihydroxyacetone phosphate + ADP + H(+); dihydroxyacetone + phosphoenolpyruvate = dihydroxyacetone phosphate + pyruvate
- GldA, Glycerol dehydrogenase (COG0371; EC 1.1.1.6): CBO_RS05015 (WP_011948659.1, 376 aa), CBO_RS09815 (WP_011986532.1, 363 aa)
  glycerol + NAD(+) = dihydroxyacetone + NADH + H(+)
- LldD, Isopentenyl-diphosphate delta-isomerase (COG1304; EC 5.3.3.2): CBO_RS15310 (WP_012048128.1, 337 aa)
  isopentenyl diphosphate = dimethylallyl diphosphate
- Dxr, 1-deoxy-D-xylulose 5-phosphate reductoisomerase (COG0743; EC 1.1.1.267): CBO_RS11860 (WP_011986796.1, 385 aa)
  2-C-methyl-D-erythritol 4-phosphate + NADP(+) = 1-deoxy-D-xylulose 5-phosphate + NADPH + H(+)
- IspA, Geranylgeranyl pyrophosphate synthase (COG0142; EC 2.5.1.10): CBO_RS09240 (WP_011986442.1, 290 aa)
  isopentenyl diphosphate + (2E)-geranyl diphosphate = (2E,6E)-farnesyl diphosphate + diphosphate
- IspD, 2-C-methyl-D-erythritol 4-phosphate cytidylyltransferase (COG1211; EC 2.7.7.60): CBO_RS17360 (WP_012048363.1, 229 aa)
  2-C-methyl-D-erythritol 4-phosphate + CTP + H(+) = 4-CDP-2-C-methyl-D-erythritol + diphosphate
- IspE, 4-diphosphocytidyl-2-C-methyl-D-erythritol 2-phosphate synthase (COG1947; EC 2.7.1.148): CBO_RS00770 (WP_011947969.1, 280 aa)
  4-CDP-2-C-methyl-D-erythritol + ATP = 4-CDP-2-C-methyl-D-erythritol 2-phosphate + ADP + H(+)
- IspF, 2-C-methyl-D-erythritol 2,4-cyclodiphosphate synthase (COG0245; EC 4.6.1.12): CBO_RS00510 (WP_011947931.1, 155 aa)
  4-CDP-2-C-methyl-D-erythritol 2-phosphate = 2-C-methyl-D-erythritol 2,4-cyclic diphosphate + CMP
- IspG, 4-hydroxy-3-methylbut-2-enyl diphosphate synthase IspG/GcpE (COG0821; EC 1.17.7.1;EC 1.17.7.3): CBO_RS11850 (WP_011986795.1, 349 aa)
  (2E)-4-hydroxy-3-methylbut-2-enyl diphosphate + 2 oxidized [2Fe-2S]-[ferredoxin] + H2O = 2-C-methyl-D-erythritol 2,4-cyclic diphosphate + 2 reduced [2Fe-2S]-[ferredoxin] + H(+); (2E)-4-hydroxy-3-methylbut-2-enyl diphosphate + oxidized [flavodoxin] + H2O + 2 H(+) = 2-C-methyl-D-erythritol 2,4-cyclic diphosphate + reduced [flavodoxin]
- IspH, 4-Hydroxy-3-methylbut-2-enyl diphosphate reductase IspH (COG0761; EC 1.17.7.4): CBO_RS08850 (WP_012047676.1, 638 aa)
  (1) isopentenyl diphosphate + 2 oxidized [2Fe-2S]-[ferredoxin] + H2O = (2E)-4-hydroxy-3-methylbut-2-enyl diphosphate + 2 reduced [2Fe-2S]-[ferredoxin] + 2 H(+). (2) dimethylallyl diphosphate + 2 oxidized [2Fe-2S]-[ferredoxin] + H2O = (2E)-4-hydroxy-3-methylbut-2-enyl diphosphate + 2 reduced [2Fe-2S]-[ferredoxin] + 2 H(+)
Not found in this genome: GlpA (COG0578), PksG (COG3425), HMG1 (COG1257), ERG12 (COG1577), ERG8 (COG3890), MVD1 (COG3407), Idi (COG1443)
